UDP-alpha-D-glucuronate biosynthesis in Leptospira johnsonii

Class: Nucleotide-sugar biosynthesis. Proteins placed by automatic annotation (unreviewed entries).

Sub-pathway: UDP-alpha-D-glucuronate from UDP-alpha-D-glucose
Step 1 of 1: UDP-glucose 6-dehydrogenase (EC 1.1.1.22). Genes: ugd (LPTSP1_13450, A0A2P2D130)
  UDP-alpha-D-glucose + 2 NAD(+) + H2O = UDP-alpha-D-glucuronate + 2 NADH + 3 H(+) [RHEA:23596]
